One subsystem of EMBL GEMs Paenisporosarcina indica PN2, a genome-scale metabolic model of Paenisporosarcina indica PN2: 5 reactions and 5 genes.
The model file names no subsystems; reactions are grouped by the subsystem or pathway that their identifiers have in BiGG, VMH, KEGG or MetaCyc, so a group may be only a fragment of its pathway.

- Allantoate + H2O <=> (-)-Ureidoglycolate + Urea in the cytosol. Allantoate amidinohydrolase  reversible (EC 3.5.3.4), no gene assigned.
- L-Histidine => Ammonium + Urocanate in the cytosol. Histidase r (EC 4.3.1.3), encoded by WP_075619790.1.
- H2O + Urocanate => 4-Imidazolone-5-propanoate in the cytosol. Urocanase (EC 4.2.1.49), encoded by WP_075620224.1.
- H2O + 4-Imidazolone-5-propanoate => H+ + N-Formimidoyl-L-glutamate in the cytosol. Imidazolonepropionase (EC 3.5.2.7), encoded by WP_075618725.1 or WP_075620223.1.
- ATP + Alpha-D-Ribose 5-phosphate <=> AMP + H+ + 5-Phospho-alpha-D-ribose 1-diphosphate in the cytosol. Phosphoribosylpyrophosphate synthetase (EC 2.7.6.1), encoded by WP_075620342.1.

Subsystem: Histidine metabolism